A KEGG organism pathway
Organism: Dasypus novemcinctus (nine-banded armadillo) (Eukaryotes > Animals > Mammals > other Eutheria)
The steps and any description are KEGG's general ones. This genome's genes are matched to them by orthology.

Interactions and regulation (reference wiring, genes placed by orthology)
  Key: -> activation, -| inhibition, => induced expression, =| repressed expression, --- binding, -+- dissociation, ..> indirect effect, -/- lost interaction, ... state change.
  FABP2 --- Fatty acid
  FABP1 --- Fatty acid

Genes
  CEL (101411903): bile salt-activated lipase [K12298; EC 3.1.1.3, 3.1.1.13]
  101413287: 2-acylglycerol O-acyltransferase 2 [K14457; EC 2.3.1.22]
  101414155: 2-acylglycerol O-acyltransferase 2 [K14457; EC 2.3.1.22]
  MOGAT3 (101415601): LOW QUALITY PROTEIN: 2-acylglycerol O-acyltransferase 3 [K14456; EC 2.3.1.20, 2.3.1.22]
  101416033: 2-acylglycerol O-acyltransferase 2 [K14457; EC 2.3.1.22]
  SCARB1 (101416759): LOW QUALITY PROTEIN: scavenger receptor class B member 1 [K13885]
  ACAT1 (101417664): acetyl-CoA acetyltransferase, mitochondrial [K00626; EC 2.3.1.9]
  FABP1 (101417672): fatty acid-binding protein, liver [K08750]
  SLC27A4 (101417816): long-chain fatty acid transport protein 4 [K08745; EC 6.2.1.-]
  ABCA1 (101417886): ATP-binding cassette sub-family A member 1 [K05641]
  PLA2G2A (101418882): phospholipase A2, membrane associated [K01047; EC 3.1.1.4]
  PLA2G5 (101419627): calcium-dependent phospholipase A2 [K01047; EC 3.1.1.4]
  101419684: 2-acylglycerol O-acyltransferase 2 [K14457; EC 2.3.1.22]
  GOT2 (101419840): aspartate aminotransferase, mitochondrial [K14455; EC 2.6.1.1]
  PLA2G3 (101420139): group 3 secretory phospholipase A2 [K01047; EC 3.1.1.4]
  PLA2G2D (101420357): group IID secretory phospholipase A2 isoform X2 [K01047; EC 3.1.1.4]
  PLA2G12A (101420651): group XIIA secretory phospholipase A2 [K01047; EC 3.1.1.4]
  101420722: 2-acylglycerol O-acyltransferase 2 [K14457; EC 2.3.1.22]
  CLPS (101422258): colipase isoform X1 [K14460]
  ACAT2 (101423463): acetyl-CoA acetyltransferase, cytosolic [K00626; EC 2.3.1.9]
  101423770: 2-acylglycerol O-acyltransferase 2 [K14457; EC 2.3.1.22]
  MTTP (101425075): microsomal triglyceride transfer protein large subunit [K14463]
  101425144: 2-acylglycerol O-acyltransferase 2 [K14457; EC 2.3.1.22]
  APOB (101425566): LOW QUALITY PROTEIN: apolipoprotein B-100 [K14462]
  DGAT2 (101425617): diacylglycerol O-acyltransferase 2 isoform X2 [K11160; EC 2.3.1.20, 2.3.1.75]
  101426370: 2-acylglycerol O-acyltransferase 2 [K14457; EC 2.3.1.22]
  PNLIPRP1 (101427773): inactive pancreatic lipase-related protein 1 [K14074; EC 3.1.1.3]
  AGPAT1 (101427811): 1-acyl-sn-glycerol-3-phosphate acyltransferase alpha isoform X2 [K13509; EC 2.3.1.51]
  PNLIP (101428205): pancreatic triacylglycerol lipase [K14073; EC 3.1.1.3]
  PLA2G2E (101428722): group IIE secretory phospholipase A2 [K01047; EC 3.1.1.4]
  PLA2G2F (101429176): group IIF secretory phospholipase A2 [K01047; EC 3.1.1.4]
  PLA2G2C (101429599): putative inactive group IIC secretory phospholipase A2 [K01047; EC 3.1.1.4]
  101430982: pancreatic lipase-related protein 2 [K14075; EC 3.1.1.3]
  PLPP3 (101431083): phospholipid phosphatase 3 isoform X1 [K01080; EC 3.1.3.4, 3.1.3.113, 3.1.3.114, 3.1.3.115]
  APOA4 (101432298): apolipoprotein A-IV [K08760]
  APOA1 (101432754): apolipoprotein A-I [K08757]
  PLA2G1B (101433897): phospholipase A2 [K01047; EC 3.1.1.4]
  FABP2 (101435034): fatty acid-binding protein, intestinal [K08751]
  101435041: 2-acylglycerol O-acyltransferase 2 [K14457; EC 2.3.1.22]
  ABCG8 (101437019): ATP-binding cassette sub-family G member 8 isoform X2 [K05684]
  PLPP2 (101438156): phospholipid phosphatase 2 isoform X1 [K01080; EC 3.1.3.4, 3.1.3.113, 3.1.3.114, 3.1.3.115]
  ABCG5 (101438322): ATP-binding cassette sub-family G member 5 isoform X1 [K05683]
  AGPAT2 (101438487): lysophosphatidate acyltransferase [K13509; EC 2.3.1.51]
  DGAT1 (101439107): diacylglycerol O-acyltransferase 1 [K11155; EC 2.3.1.20, 2.3.1.75, 2.3.1.76]
  101439928: phospholipid phosphatase [K01080; EC 3.1.3.4, 3.1.3.113, 3.1.3.114, 3.1.3.115]
  PLPP1 (101440125): phospholipid phosphatase 1 isoform X1 [K01080; EC 3.1.3.4, 3.1.3.113, 3.1.3.114, 3.1.3.115]
  101442673: LOW QUALITY PROTEIN: group XIIA secretory phospholipase A2-like [K01047; EC 3.1.1.4]
  101445084: 2-acylglycerol O-acyltransferase 2 [K14457; EC 2.3.1.22]
  NPC1L1 (101446599): LOW QUALITY PROTEIN: Niemann-Pick C1-like protein 1 [K14461]
  CD36 (101447090): LOW QUALITY PROTEIN: platelet glycoprotein 4 [K06259]
  PLA2G12B (101447380): group XIIB secretory phospholipase A2-like protein isoform X2 [K01047; EC 3.1.1.4]

Compounds on the reference map, across all species
CoA; Acyl-CoA; Fatty acid; Diacylglycerol; Cholesterol; Phosphatidate; Triacylglycerol; 1-Acyl-sn-glycerol 3-phosphate; Phospholipid; Bile salt; 1-Acylglycerol; 2-Acylglycerol; Cholesterol ester

This pathway is Fat digestion and absorption - Dasypus novemcinctus (nine-banded armadillo).
KEGG pathway dnm04975
Class: Organismal Systems > Digestive system

Fat is an important energy source from food. More than 95% of dietary fat is long-chain triacylglycerols (TAG), the remaining being phospholipids (4.5%) and sterols. In the small intestine lumen, dietary TAG is hydrolyzed to fatty acids (FA) and monoacylglycerols (MAG) by pancreatic lipase. These products are then emulsified with the help of phospholipids (PL) and bile acids (BA) present in bile to form micelles. Free FAs and MAGs are taken up by the enterocyte where they are rapidly resynthesized in endoplasmic reticulum (ER) to form TAG. PLs from the diet as well as bile - mainly LPA - too are absorbed by the enterocyte and are acylated to form phosphatidic acid (PA), which is also converted into TAG. Absorbed cholesterol (CL) is acylated to cholesterol esters (CE). Within the ER, TAG joins CE and apolipoprotein B (ApoB) to form chylomicrons that enter circulation through the lymph.

Related pathways
  Glycerolipid metabolism; Tight junction; Pancreatic secretion; Bile secretion
